Pathway: Acarbose and validamycin biosynthesis - Desulfatibacillum aliphaticivorans
KEGG pathway dal00525
Organism: Desulfatibacillum aliphaticivorans (Prokaryotes > Bacteria > Thermodesulfobacteriota > Desulfatibacillum)
Genes are placed on KEGG's reference pathway by orthology. The organism may not use every step.
Class: Metabolism > Biosynthesis of other secondary metabolites

[Reactions]
  D-Glucose 1-phosphate => dTDP-glucose. dTTP + D-Glucose 1-phosphate <=> Diphosphate + dTDP-glucose (R02328, EC 2.7.7.24). Catalysed by glucose-1-phosphate thymidylyltransferase: Dalk_1488.
  dTDP-glucose => dTDP-4-oxo-6-deoxy-D-glucose. dTDP-glucose <=> dTDP-4-oxo-6-deoxy-D-glucose + H2O (R06513, EC 4.2.1.46). Catalysed by dTDP-glucose 4,6-dehydratase: Dalk_0475.

[Compounds on the reference map, across all species]
D-Glucose 1-phosphate; dTDP-glucose; dTDP-4-amino-4,6-dideoxy-D-glucose; Acarbose; dTDP-4-oxo-6-deoxy-D-glucose; Validamycin A; 2-epi-5-epi-Valiolone; 2-epi-5-epi-Valiolone 7-phosphate; 5-epi-Valiolone 7-phosphate; 5-epi-Valiolone; 2-Keto-5-epi-valiolone; Valienone; Valienone 7-phosphate; Salbostatin; Cetoniacytone A; Validoxylamine A; alpha-D-Sedoheptulopyranose 7-phosphate; Acarbose 7IV-phosphate; 5-epi-Valiolol 7-phosphate; 1-epi-Valienol 7-phosphate; 1,7-Diphospho-1-epi-valienol; NDP-1-epi-valienol 7-phosphate; dTDP-acarviose-7-phosphate; 1-epi-Valienol 1-phosphate; NDP-1-epi-valienol; Salbostatin 6'-phosphate; Validamine 7-phosphate; Validone 7-phosphate; Validoxylamine A 7'-phosphate; 2-Amino-5-epi-valiolone; 2-Aminovalienone; Cetoniacytone B; Validamycin B; Valienol 1-phosphate; GDP-valienol; Valienol 7-phosphate

[Related pathways]
  Pentose phosphate pathway; Amino sugar and nucleotide sugar metabolism
